Coenzyme A biosynthesis in Photobacterium aquimaris

Class: Cofactor biosynthesis. Proteins placed by automatic annotation (unreviewed entries).

Sub-pathway: CoA from (R)-pantothenate
Step 1 of 5: pantothenate kinase (EC 2.7.1.33). Genes: coaX (PAQU9191_03890, A0A1Y6L2E8)
  (R)-pantothenate + ATP = (R)-4'-phosphopantothenate + ADP + H(+) [RHEA:16373]
Step 3 of 5: phosphopantothenoylcysteine decarboxylase (EC 4.1.1.36); phosphopantothenate--cysteine ligase (CTP) (EC 6.3.2.5). Genes: coaBC (PAQU9191_02892, A0A1Y6KZH7)
  N-[(R)-4-phosphopantothenoyl]-L-cysteine + H(+) = (R)-4'-phosphopantetheine + CO2 [RHEA:16793]
  (R)-4'-phosphopantothenate + L-cysteine + CTP = N-[(R)-4-phosphopantothenoyl]-L-cysteine + CMP + diphosphate + H(+) [RHEA:19397]
Step 4 of 5: pantetheine-phosphate adenylyltransferase (EC 2.7.7.3). Genes: coaD (PAQU9191_02899, A0A1Y6L2P5)
  (R)-4'-phosphopantetheine + ATP + H(+) = 3'-dephospho-CoA + diphosphate [RHEA:19801]
Step 5 of 5: dephospho-CoA kinase (EC 2.7.1.24). Genes: coaE (PAQU9191_02516, A0A1Y6L3R3)
  3'-dephospho-CoA + ATP = ADP + CoA + H(+) [RHEA:18245]
